EMBL GEMs Caldimicrobium thiodismutans TF1: Glycine and Serine Metabolism
Organism: Caldimicrobium thiodismutans TF1
4 reactions and 2 genes.
The model file names no subsystems; reactions are grouped by the subsystem or pathway that their identifiers have in BiGG, VMH, KEGG or MetaCyc, so a group may be only a fragment of its pathway.

1. Glycine hydroxymethyltransferase, reversible (GHMT2r), EC 2.1.2.1
   L-Serine + 5,6,7,8-Tetrahydrofolate ⇌ Glycine + H2O + 5,10-Methylenetetrahydrofolate  (cytosol)
   Genes: glyA

2. Phosphoglycerate dehydrogenase (PGCD), EC 1.1.1.95
   3-Phospho-D-glycerate + NAD+ → 3-Phosphohydroxypyruvate + H+ + NADH  (cytosol)
   Genes: serA

3. Phosphoserine transaminase (PSERT), EC 2.6.1.52
   3-Phosphohydroxypyruvate + L-Glutamate → 2-Oxoglutarate + O-Phospho-L-serine  (cytosol)

4. L-threonine dehydrogenase (THRD), EC 1.1.1.103
   NAD+ + L-Threonine → L-2-Amino-3-oxobutanoate + H+ + NADH  (cytosol)

Genes: glyA, serA